Efferocytosis - Komagataeibacter rhaeticus
KEGG pathway kre04148
Organism: Komagataeibacter rhaeticus (Prokaryotes > Bacteria > Alphaproteobacteria > Komagataeibacter)
Derived from the reference map by orthology, which does not show that the pathway is active here.
Class: Cellular Processes > Transport and catabolism

Genes:
* GWK63_00590: type III PLP-dependent enzyme [K01581; EC 4.1.1.17]
* petA (GWK63_13890): ubiquinol-cytochrome c reductase iron-sulfur subunit [K00411; EC 7.1.1.8]
